One subsystem of EMBL GEMs Tamlana agarivorans JW 26, a genome-scale metabolic model of Tamlana agarivorans JW 26: 3 reactions and 1 gene.
The model file names no subsystems; reactions are grouped by the subsystem or pathway that their identifiers have in BiGG, VMH, KEGG or MetaCyc, so a group may be only a fragment of its pathway.

1. Fatty acid  CoA ligase  hexadecanoate, EC 6.2.1.3
   ATP + Coenzyme A + Hexadecanoate (n-C16:0) → AMP + Palmitoyl-CoA (n-C16:0CoA) + Diphosphate  (cytosol)
   Genes: WP_067148598.1

2. Fatty acid  CoA ligase  hexadecenoate
   ATP + Coenzyme A + Hexadecenoate (n-C16:1) → AMP + Hexadecenoyl-CoA (n-C16:1CoA) + Diphosphate  (cytosol)

3. Fatty acid  CoA ligase  octadecanoate, EC 6.2.1.3
   ATP + Coenzyme A + Octadecanoate (n-C18:0) → AMP + Diphosphate + Stearoyl-CoA (n-C18:0CoA)  (cytosol)

Subsystem: Fatty acid activation